# Lysine degradation - Klebsiella variicola DSM 15968
KEGG pathway kvq00310
Organism: Klebsiella variicola DSM 15968 (Prokaryotes > Bacteria > Enterobacteria > Klebsiella)
Derived from the reference map by orthology, which does not show that the pathway is active here.
Class: Metabolism > Amino acid metabolism

Lysine degradation, bacteria, L-lysine => succinate (module M00956, complete in this genome):
1. L-Lysine => Cadaverine. L-Lysine <=> Cadaverine + CO2 (R00462, EC 4.1.1.18). Catalysed by lysine decarboxylase: SP68_19465, SP68_20990.
2. Cadaverine => 5-Aminopentanal. Cadaverine + 2-Oxoglutarate <=> 5-Aminopentanal + L-Glutamate (R12214, EC 2.6.1.82). Catalysed by putrescine aminotransferase: SP68_11655.
3. 5-Aminopentanal => 5-Aminopentanoate. 5-Aminopentanal + NAD+ + H2O <=> 5-Aminopentanoate + NADH + H+ (R12215, EC 1.2.1.19). Catalysed by aminobutyraldehyde dehydrogenase: SP68_03145.
4. 5-Aminopentanoate <=> 5-Oxopentanoate. 5-Aminopentanoate + 2-Oxoglutarate <=> 5-Oxopentanoate + L-Glutamate (R02274, EC 2.6.1.48). Catalysed by 4-aminobutyrate aminotransferase / (S)-3-amino-2-methylpropionate transaminase / 5-aminovalerate transaminase: SP68_19755.
5. 5-Oxopentanoate <=> Glutarate. 5-Oxopentanoate + NAD+ + H2O <=> Glutarate + NADH + H+ (R02401, EC 1.2.1.20). Catalysed by succinate-semialdehyde dehydrogenase / glutarate-semialdehyde dehydrogenase: SP68_17965, SP68_19760, gabD (SP68_23610).
6. Glutarate + 2-Oxoglutarate => (S)-2-Hydroxyglutarate + Succinate. Glutarate + 2-Oxoglutarate + Oxygen <=> (S)-2-Hydroxyglutarate + Succinate + CO2 (R12216, EC 1.14.11.64). Catalysed by glutarate dioxygenase: SP68_19770.
7. (S)-2-Hydroxyglutarate => 2-Oxoglutarate. (S)-2-Hydroxyglutarate + Quinone <=> 2-Oxoglutarate + Hydroquinone (R12217, EC 1.1.5.13). Catalysed by (S)-2-hydroxyglutarate dehydrogenase: SP68_19765.

Lysine degradation, bacteria, L-lysine => glutarate => succinate/acetyl-CoA (module M00957, partly present):
1. L-Lysine => 5-Aminopentanamide. Reaction R00449. No gene is listed for this step.
2. 5-Aminopentanamide => 5-Aminopentanoate. Reaction R02273. No gene is listed for this step.
3. 5-Aminopentanoate <=> 5-Oxopentanoate. Reaction R02274 (SP68_19755), as in step 4 of module M00956.
4. 5-Oxopentanoate <=> Glutarate. Reaction R02401 (SP68_17965, SP68_19760, gabD), as in step 5 of module M00956.
5. Glutarate + 2-Oxoglutarate => (S)-2-Hydroxyglutarate + Succinate. Reaction R12216 (SP68_19770), as in step 6 of module M00956.
6. (S)-2-Hydroxyglutarate => 2-Oxoglutarate. Reaction R12217 (SP68_19765), as in step 7 of module M00956.
7. From the product of step 4: Glutarate => Glutaryl-CoA. Reaction R13035. No gene is listed for this step.
8. Glutaryl-CoA => Crotonoyl-CoA. Reaction R02488. No gene is listed for this step.
9. Crotonoyl-CoA => (S)-3-Hydroxybutanoyl-CoA. (S)-3-Hydroxybutanoyl-CoA <=> Crotonoyl-CoA + H2O (R03026, EC 4.2.1.17). Catalysed by enoyl-CoA hydratase: SP68_00735; 3-hydroxyacyl-CoA dehydrogenase / enoyl-CoA hydratase / 3-hydroxybutyryl-CoA epimerase: SP68_07690; 3-hydroxyacyl-CoA dehydrogenase / enoyl-CoA hydratase / 3-hydroxybutyryl-CoA epimerase / enoyl-CoA isomerase: SP68_15825.
10. (S)-3-Hydroxybutanoyl-CoA <=> Acetoacetyl-CoA. (S)-3-Hydroxybutanoyl-CoA + NAD+ <=> Acetoacetyl-CoA + NADH + H+ (R01975, EC 1.1.1.35). Catalysed by 3-hydroxyacyl-CoA dehydrogenase / enoyl-CoA hydratase / 3-hydroxybutyryl-CoA epimerase: SP68_07690; 3-hydroxyacyl-CoA dehydrogenase / enoyl-CoA hydratase / 3-hydroxybutyryl-CoA epimerase / enoyl-CoA isomerase: SP68_15825.
11. Acetoacetyl-CoA => Acetyl-CoA. 2 Acetyl-CoA <=> CoA + Acetoacetyl-CoA (R00238, EC 2.3.1.9). Catalysed by acetyl-CoA C-acetyltransferase: SP68_00850, SP68_03875, SP68_10470.

Further reactions:
L-Lysine <=> D-Lysine (R00460, EC 5.1.1.10). Catalysed by amino-acid racemase: SP68_10400.
Delta1-Piperideine-2-carboxylate => L-Pipecolate. L-Pipecolate + NADP+ <=> Delta1-Piperideine-2-carboxylate + NADPH + H+ (R02203, EC 1.5.1.21). Catalysed by delta1-piperideine-2-carboxylate reductase: SP68_18135.
2-Oxoadipate => (R)-2-Hydroxyglutarate. 2-Oxoadipate + Oxygen <=> (R)-2-Hydroxyglutarate + CO2 (R13011, EC 1.13.11.93). Catalysed by 2-oxoadipate dioxygenase/decarboxylase: SP68_03260.
(R)-2-Hydroxyglutarate <=> 2-Oxoglutarate (R13036, EC 1.1.-.-). Catalysed by (R)-2-hydroxyglutarate dehydrogenase: SP68_04420.
[Dihydrolipoyllysine-residue succinyltransferase] S-glutaryldihydrolipoyllysine => Glutaryl-CoA. Glutaryl-CoA + Enzyme N6-(dihydrolipoyl)lysine <=> CoA + [Dihydrolipoyllysine-residue succinyltransferase] S-glutaryldihydrolipoyllysine (R02571, EC 2.3.1.61). Catalysed by 2-oxoglutarate dehydrogenase E2 component (dihydrolipoamide succinyltransferase): SP68_22230.
Enzyme N6-(dihydrolipoyl)lysine => Enzyme N6-(lipoyl)lysine. Enzyme N6-(dihydrolipoyl)lysine + NAD+ <=> Enzyme N6-(lipoyl)lysine + NADH + H+ (R07618, EC 1.8.1.4). Catalysed by dihydrolipoyl dehydrogenase: SP68_19065, SP68_19795.
4-Trimethylammoniobutanal => 4-Trimethylammoniobutanoate. 4-Trimethylammoniobutanal + NAD+ + H2O <=> 4-Trimethylammoniobutanoate + NADH + H+ (R03283, EC 1.2.1.3). Catalysed by aldehyde dehydrogenase (NAD+): SP68_08255.

Compounds on the reference map, across all species:
Acetyl-CoA; 2-Oxoglutarate; Glycine; Succinate; L-Lysine; Thiamin diphosphate; Butanoyl-CoA; Acetoacetate; 2-Oxoadipate; Acetoacetyl-CoA; L-Pipecolate; 5-Aminopentanoate; N6-(L-1,3-Dicarboxypropyl)-L-lysine; (S)-2,3,4,5-Tetrahydropyridine-2-carboxylate; Carnitine; Glutarate; Glutaryl-CoA; D-Lysine; Crotonoyl-CoA; L-2-Aminoadipate; 5-Aminopentanamide; (R)-2-Hydroxyglutarate; (3S)-3,6-Diaminohexanoate; (S)-3-Hydroxybutanoyl-CoA; 4-Trimethylammoniobutanal; 4-Trimethylammoniobutanoate; (3S,5S)-3,5-Diaminohexanoate; Procollagen 5-hydroxy-L-lysine; (3S)-3-Hydroxy-N6,N6,N6-trimethyl-L-lysine; Cadaverine; Protein lysine; N6-Acetyl-L-lysine; 5-Acetamidopentanoate; (S)-2-Hydroxyglutarate; 6-Amino-2-oxohexanoate; 5-Oxopentanoate; 5-Phosphooxy-L-lysine; (S)-5-Amino-3-oxohexanoic acid; N6,N6,N6-Trimethyl-L-lysine; D-Lysopine; L-2-Aminoadipate 6-semialdehyde; Delta1-Piperideine-2-carboxylate; 5-(D-Galactosyloxy)-L-lysine-procollagen; (2R,5S)-2,5-Diaminohexanoate; L-3-Aminobutyryl-CoA; Protein N6-methyl-L-lysine; Protein N6,N6-dimethyl-L-lysine; Protein N6,N6,N6-trimethyl-L-lysine; 6-Acetamido-2-oxohexanoate; 2-Amino-5-oxohexanoate; [Dihydrolipoyllysine-residue succinyltransferase] S-glutaryldihydrolipoyllysine; 5-Aminopentanal; Enzyme N6-(lipoyl)lysine; Enzyme N6-(dihydrolipoyl)lysine; L-Hydroxylysine; 4-Carboxy-1-hydroxybutyryl-ThPP

Modules complete in this genome:
Lysine degradation, bacteria, L-lysine => succinate (M00956)

Related pathways:
Citrate cycle (TCA cycle); Lysine biosynthesis; Biotin metabolism
